One subsystem of AGORA2 Gottschalkia acidurici 9a, a genome-scale metabolic model of Gottschalkia acidurici 9a, version 2.01: 8 reactions and 11 genes.
Reactions are grouped by the subsystem they have in other AGORA2 strains.

1. 4-amino-5-hydroxymethyl-2-methylpyrimidine synthetase
   5-amino-1-(5-phospho-D-ribosyl)imidazole + H2O => 4-Amino-5-hydroxymethyl-2-methylpyrimidine + glycolaldehyde + 0.5 O2 + phosphate  (cytoplasm)
   Genes: Gottschalkia_acidurici_9a__.RAST.CDS.588

2. hydroxymethylpyrimidine kinase (ATP), EC 2.7.1.49
   4-Amino-5-hydroxymethyl-2-methylpyrimidine + ATP => 4-Amino-2-methyl-5-phosphomethylpyrimidine + ADP + H+  (cytoplasm)
   Genes: Gottschalkia_acidurici_9a__.RAST.CDS.1853

3. phosphomethylpyrimidine kinase, EC 2.7.4.7
   4-Amino-2-methyl-5-phosphomethylpyrimidine + ATP => 2-Methyl-4-amino-5-hydroxymethylpyrimidine diphosphate + ADP  (cytoplasm)
   Genes: Gottschalkia_acidurici_9a__.RAST.CDS.1853

4. thiamine-phosphate diphosphorylase, EC 2.5.1.3
   2-Methyl-4-amino-5-hydroxymethylpyrimidine diphosphate + 4-Methyl-5-(2-phosphoethyl)-thiazole + H+ => Diphosphate + Thiamin monophosphate  (cytoplasm)
   Genes: Gottschalkia_acidurici_9a__.RAST.CDS.1191

5. 4-amino-2-methyl-5-phosphomethylpyrimidine synthetase
   5-amino-1-(5-phospho-D-ribosyl)imidazole + H2O + NAD+ => 4-Amino-2-methyl-5-phosphomethylpyrimidine + 2 Formate + 3 H+ + NADH  (cytoplasm)

6. hydroxyethylthiazole kinase, EC 2.7.1.50
   4-Methyl-5-(2-hydroxyethyl)-thiazole + ATP => 4-Methyl-5-(2-phosphoethyl)-thiazole + ADP + H+  (cytoplasm)
   Genes: Gottschalkia_acidurici_9a__.RAST.CDS.1854

7. thiazole phosphate synthesis
   ATP + L-cysteine + 1-deoxy-D-xylulose 5-phosphate + L-tyrosine => 4-Hydroxy-benzyl alcohol + 4-Methyl-5-(2-phosphoethyl)-thiazole + L-alanine + AMP + CO2 + H2O + H+ + Diphosphate  (cytoplasm)
   Genes: unknown gene and Gottschalkia_acidurici_9a__.RAST.CDS.1194 and Gottschalkia_acidurici_9a__.RAST.CDS.1192 and unknown gene and (Gottschalkia_acidurici_9a__.RAST.CDS.1367 or Gottschalkia_acidurici_9a__.RAST.CDS.3007 or Gottschalkia_acidurici_9a__.RAST.CDS.1092 or Gottschalkia_acidurici_9a__.RAST.CDS.957) and unknown gene

8. Thiamin Pyrophosphokinase (Ec 2.7.6.2)
   ATP + Thiamin => AMP + H+ + Thiamine diphosphate  (cytoplasm)
   Genes: Gottschalkia_acidurici_9a__.RAST.CDS.1753

Genes: Gottschalkia_acidurici_9a__.RAST.CDS.588, Gottschalkia_acidurici_9a__.RAST.CDS.1854, Gottschalkia_acidurici_9a__.RAST.CDS.1853, Gottschalkia_acidurici_9a__.RAST.CDS.1194, Gottschalkia_acidurici_9a__.RAST.CDS.1192, Gottschalkia_acidurici_9a__.RAST.CDS.1367, Gottschalkia_acidurici_9a__.RAST.CDS.3007, Gottschalkia_acidurici_9a__.RAST.CDS.1092, Gottschalkia_acidurici_9a__.RAST.CDS.957, Gottschalkia_acidurici_9a__.RAST.CDS.1753, Gottschalkia_acidurici_9a__.RAST.CDS.1191

Subsystem: Thiamine metabolism